Target: OTUD7B
Organism: Homo sapiens
Evidence: text mining, prediction, high-throughput screens or automatic expansion of pathway diagrams; not curated as such by hand
Identifier: Q6GQQ9
Protein name: OTU domain-containing protein 7B

Text-mined or predicted regulation:
- MAPK14 (Mitogen-activated protein kinase 14) acts on OTUD7B [NetworKIN; PMID 17570479]
- PRKCB (Protein kinase C beta type) acts on OTUD7B [NetworKIN; PMID 17570479]
- Transcription factors without a cited paper, each regulates transcription of OTUD7B: CEBPA, CTCF, E2F1, E2F4, EGR1, FOS, FOXA1, GATA3, HNF4A, RUNX1, STAT1, TAL1, TFAP2C [PAZAR, DoRothEA confidence D]; ESR1 [ENCODE-proximal, PAZAR, DoRothEA confidence D]; GABPA, PAX5 [ENCODE-proximal]; MITF [ARACNe-GTEx, PAZAR, ReMap, DoRothEA confidence B]; RXRA, SATB1, ZBTB11, ZNF766 [ReMap, DoRothEA confidence D]
- Phosphorylation at Ser100 by AKT1 [PhosphoNetworks]; BMPR1B [PhosphoNetworks]; CHEK2 [PhosphoNetworks]; GSK3B [PhosphoNetworks]; IRAK1 [PhosphoNetworks]; RAF1 [PhosphoNetworks]
- Phosphorylation at Ser449 by GSK3B [KEA; PMID 17570479]; MAPK14 [KEA; PMID 17570479]
- Phosphorylation at Ser464 by PRKCB [KEA; PMID 17570479]